Target: Mboat4
Organism: Rattus norvegicus (translated from human by orthology)
Evidence: text mining, prediction, high-throughput screens or automatic expansion of pathway diagrams; not curated as such by hand
Identifier: B1Q005
Protein name: Membrane-bound ghrelin O-acyltransferase MBOAT4

Text-mined or predicted regulation:
1. Transcription factors without a cited paper, each regulates transcription of Mboat4: Foxj2 [ReMap, DoRothEA confidence D]; Setdb1 [ENCODE-proximal]